Clusters of the STRING functional association network
Organism: Psychrobacter piechaudii

Mixed, incl. Aspartyl protease, and Lipoprotein metabolic process: lnt_1 (Apolipoprotein N-acyltransferase); SJM65665.1 (Hypothetical protein); dtpT (Di-/tripeptide transporter); lgt (Prolipoprotein diacylglyceryl transferase); SJM70790.1 (Hypothetical protein); SJM71827.1 (Nucleoid-associated protein); mntP (Putative manganese efflux pump MntP); lspA_1 (Lipoprotein signal peptidase); SJM72187.1 (Putative regulator of ribonuclease activity); citE (Citrate lyase subunit beta-like protein); murJ (Putative peptidoglycan biosynthesis protein MurJ); fkpB (FKBP-type 16 kDa peptidyl-prolyl cis-trans isomerase); lspA_2 (Lipoprotein signal peptidase)
Aspartyl protease, and Manganese ion transport: SJM71827.1 (Nucleoid-associated protein); mntP (Putative manganese efflux pump MntP); lspA_1 (Lipoprotein signal peptidase); fkpB (FKBP-type 16 kDa peptidyl-prolyl cis-trans isomerase); lspA_2 (Lipoprotein signal peptidase)
Mixed, incl. Oxaloacetate decarboxylase activity, and Lipid-linked peptidoglycan transport: lgt (Prolipoprotein diacylglyceryl transferase); SJM70790.1 (Hypothetical protein); SJM72187.1 (Putative regulator of ribonuclease activity); citE (Citrate lyase subunit beta-like protein); murJ (Putative peptidoglycan biosynthesis protein MurJ)
Mixed, incl. Pilus organization, and Horizontal gene transfer: SJM65736.1 (Hypothetical protein); pilQ (Type IV pilus biogenesis and competence protein PilQ precursor); SJM65751.1 (Pilus assembly protein, PilO); SJM65755.1 (Fimbrial assembly protein (PilN)); SJM65759.1 (Competence protein A); smc_1 (Chromosome partition protein Smc); parA_1 (Chromosome partitioning protein ParA); SJM67196.1 (Putative transposase DNA-binding domain protein); SJM67201.1 (Hypothetical protein); trpS (Tryptophan--tRNA ligase); scpA (Segregation and condensation protein A); SJM67214.1 (Hypothetical protein); czcD_1 (Cadmium, cobalt and zinc/H(+)-K(+) antiporter); pilT_1 (Twitching mobility protein); SJM67545.1 (Hypothetical protein); outO (Type 4 prepilin-like proteins leader peptide-processing enzyme); epsF (Type II secretion system protein F); SJM69371.1 (Hypothetical protein); comEA (ComE operon protein 1); epsE (Type II secretion system protein E); SJM71514.1 (LysM domain/BON superfamily protein); SJM71778.1 (Hypothetical protein); SJM71840.1 (ComEC family competence protein); SJM71897.1 (Hypothetical protein); SJM71981.1 (Hypothetical protein); pilT_2 (Twitching mobility protein); parB (Putative chromosome-partitioning protein ParB); parA_2 (Chromosome partitioning protein ParA); rsmG (Ribosomal RNA small subunit methyltransferase G); lon_2 (Lon protease); prc (Tail-specific protease precursor); SJM72441.1 (Hypothetical protein); SJM72802.1 (ComEC family competence protein); SJM72879.1 (Putative CtpA-like serine protease); SJM72906.1 (Hypothetical protein); SJM72907.1 (Hypothetical protein); SJM73014.1 (Hypothetical protein)
Mixed, incl. Chromosome segregation, and Serine protease: SJM65736.1 (Hypothetical protein); smc_1 (Chromosome partition protein Smc); parA_1 (Chromosome partitioning protein ParA); SJM67196.1 (Putative transposase DNA-binding domain protein); SJM67201.1 (Hypothetical protein); trpS (Tryptophan--tRNA ligase); scpA (Segregation and condensation protein A); SJM67214.1 (Hypothetical protein); czcD_1 (Cadmium, cobalt and zinc/H(+)-K(+) antiporter); SJM67545.1 (Hypothetical protein); SJM71897.1 (Hypothetical protein); SJM71981.1 (Hypothetical protein); parB (Putative chromosome-partitioning protein ParB); parA_2 (Chromosome partitioning protein ParA); rsmG (Ribosomal RNA small subunit methyltransferase G); lon_2 (Lon protease); prc (Tail-specific protease precursor); SJM72879.1 (Putative CtpA-like serine protease); SJM73014.1 (Hypothetical protein)
Mixed, incl. Serine protease, and AAA domain: parA_1 (Chromosome partitioning protein ParA); SJM67545.1 (Hypothetical protein); SJM71897.1 (Hypothetical protein); SJM71981.1 (Hypothetical protein); parB (Putative chromosome-partitioning protein ParB); parA_2 (Chromosome partitioning protein ParA); rsmG (Ribosomal RNA small subunit methyltransferase G); lon_2 (Lon protease); prc (Tail-specific protease precursor); SJM72879.1 (Putative CtpA-like serine protease); SJM73014.1 (Hypothetical protein)
Tail specific protease, and Signal: SJM67545.1 (Hypothetical protein); SJM71897.1 (Hypothetical protein); SJM71981.1 (Hypothetical protein); prc (Tail-specific protease precursor); SJM72879.1 (Putative CtpA-like serine protease)
Protein export: secA (Preprotein translocase subunit SecA); secE (Preprotein translocase subunit SecE); secG (Protein-export membrane protein SecG); secY (Preprotein translocase subunit SecY); secB (Protein-export protein SecB); ffh (Signal recognition particle protein); yajC (Preprotein translocase subunit YajC); secD (Preprotein translocase subunit SecD); secF (Preprotein translocase subunit SecF); yidC (Membrane protein insertase YidC); ftsY (Signal recognition particle receptor FtsY)
Mixed, incl. AAA domain, and Lon protease: parA_1 (Chromosome partitioning protein ParA); parB (Putative chromosome-partitioning protein ParB); parA_2 (Chromosome partitioning protein ParA); rsmG (Ribosomal RNA small subunit methyltransferase G); lon_2 (Lon protease)
Chromosome segregation, and tRNA synthetases class I (W and Y): smc_1 (Chromosome partition protein Smc); trpS (Tryptophan--tRNA ligase); scpA (Segregation and condensation protein A); SJM67214.1 (Hypothetical protein); czcD_1 (Cadmium, cobalt and zinc/H(+)-K(+) antiporter)
Pilus organization, and Horizontal gene transfer: pilQ (Type IV pilus biogenesis and competence protein PilQ precursor); SJM65751.1 (Pilus assembly protein, PilO); SJM65755.1 (Fimbrial assembly protein (PilN)); SJM65759.1 (Competence protein A); pilT_1 (Twitching mobility protein); outO (Type 4 prepilin-like proteins leader peptide-processing enzyme); epsF (Type II secretion system protein F); comEA (ComE operon protein 1); epsE (Type II secretion system protein E); SJM71514.1 (LysM domain/BON superfamily protein); SJM71840.1 (ComEC family competence protein); pilT_2 (Twitching mobility protein); SJM72802.1 (ComEC family competence protein); SJM72906.1 (Hypothetical protein); SJM72907.1 (Hypothetical protein)
Pilus organization, and Alkali metal ion binding: pilQ (Type IV pilus biogenesis and competence protein PilQ precursor); SJM65751.1 (Pilus assembly protein, PilO); SJM65755.1 (Fimbrial assembly protein (PilN)); SJM65759.1 (Competence protein A); pilT_1 (Twitching mobility protein); outO (Type 4 prepilin-like proteins leader peptide-processing enzyme); epsF (Type II secretion system protein F); epsE (Type II secretion system protein E); SJM71514.1 (LysM domain/BON superfamily protein); pilT_2 (Twitching mobility protein)
Pilus assembly: pilQ (Type IV pilus biogenesis and competence protein PilQ precursor); SJM65751.1 (Pilus assembly protein, PilO); SJM65755.1 (Fimbrial assembly protein (PilN)); SJM65759.1 (Competence protein A); SJM71514.1 (LysM domain/BON superfamily protein)
Protein transporter activity: secA (Preprotein translocase subunit SecA); secE (Preprotein translocase subunit SecE); secG (Protein-export membrane protein SecG); secY (Preprotein translocase subunit SecY); yidC (Membrane protein insertase YidC)
Mixed, incl. Ubiquinone metabolic process, and Transglycosylase SLT domain: ubiF (2-octaprenyl-3-methyl-6-methoxy-1,4-benzoquinol hydroxylase); ubiH (2-octaprenyl-6-methoxyphenol hydroxylase); mltB_1 (Membrane-bound lytic murein transglycosylase B precursor); cmoB (tRNA (mo5U34)-methyltransferase); cmoA (tRNA (cmo5U34)-methyltransferase); tpm (Thiopurine S-methyltransferase); mltB_2 (Membrane-bound lytic murein transglycosylase B precursor); SJM65316.1 (Hypothetical protein); mltB_3 (Membrane-bound lytic murein transglycosylase B precursor); SJM67148.1 (Muropeptide transporter); prpE (Bis(5'-nucleosyl)-tetraphosphatase PrpE [asymmetrical]); SJM68360.1 (Hypothetical protein); ubiG (Ubiquinone biosynthesis O-methyltransferase); pmpR (Transcriptional regulatory protein PmpR); SJM70231.1 (Cyclic nucleotide-gated potassium channel); ubiB_1 (Putative protein kinase UbiB); SJM70237.1 (Hypothetical protein); ubiE (Ubiquinone/menaquinone biosynthesis C-methyltransferase UbiE); SJM71326.1 (Hypothetical protein); ubiB_2 (Putative protein kinase UbiB); SJM71372.1 (Hypothetical protein); SJM71459.1 (Muropeptide transporter); cmoM (Putative S-adenosyl-L-methionine-dependent methyltransferase); bpt (arginyl-tRNA-protein transferase); aat (Leucyl/phenylalanyl-tRNA--protein transferase); ubiB_3 (Putative protein kinase UbiB); coq7 (2-nonaprenyl-3-methyl-6-methoxy-1,4-benzoquinol hydroxylase); SJM72755.1 (Hypothetical protein); ubiB_4 (Putative protein kinase UbiB); SJM72903.1 (Alpha/beta hydrolase family protein); zapE (AFG1-like ATPase); intS (Putative prophage CPS-53 integrase); SJM72975.1 (Hypothetical protein); intA_2 (Prophage CP4-57 integrase); SJM73140.1 (Glycosyl transferase family 8)
Mixed, incl. Ubiquinone metabolic process, and Methyltransferase domain: ubiF (2-octaprenyl-3-methyl-6-methoxy-1,4-benzoquinol hydroxylase); ubiH (2-octaprenyl-6-methoxyphenol hydroxylase); cmoB (tRNA (mo5U34)-methyltransferase); cmoA (tRNA (cmo5U34)-methyltransferase); tpm (Thiopurine S-methyltransferase); prpE (Bis(5'-nucleosyl)-tetraphosphatase PrpE [asymmetrical]); ubiG (Ubiquinone biosynthesis O-methyltransferase); ubiE (Ubiquinone/menaquinone biosynthesis C-methyltransferase UbiE); SJM71326.1 (Hypothetical protein); ubiB_2 (Putative protein kinase UbiB); SJM71372.1 (Hypothetical protein); cmoM (Putative S-adenosyl-L-methionine-dependent methyltransferase); ubiB_3 (Putative protein kinase UbiB); coq7 (2-nonaprenyl-3-methyl-6-methoxy-1,4-benzoquinol hydroxylase); SJM72755.1 (Hypothetical protein); ubiB_4 (Putative protein kinase UbiB); SJM73140.1 (Glycosyl transferase family 8)
Ubiquinone metabolic process, and Methyltransferase domain: ubiF (2-octaprenyl-3-methyl-6-methoxy-1,4-benzoquinol hydroxylase); ubiH (2-octaprenyl-6-methoxyphenol hydroxylase); cmoB (tRNA (mo5U34)-methyltransferase); cmoA (tRNA (cmo5U34)-methyltransferase); tpm (Thiopurine S-methyltransferase); prpE (Bis(5'-nucleosyl)-tetraphosphatase PrpE [asymmetrical]); ubiG (Ubiquinone biosynthesis O-methyltransferase); ubiE (Ubiquinone/menaquinone biosynthesis C-methyltransferase UbiE); SJM71326.1 (Hypothetical protein); ubiB_2 (Putative protein kinase UbiB); cmoM (Putative S-adenosyl-L-methionine-dependent methyltransferase); coq7 (2-nonaprenyl-3-methyl-6-methoxy-1,4-benzoquinol hydroxylase)
Ubiquinone biosynthesis, and FAD-binding domain: ubiF (2-octaprenyl-3-methyl-6-methoxy-1,4-benzoquinol hydroxylase); ubiH (2-octaprenyl-6-methoxyphenol hydroxylase); ubiG (Ubiquinone biosynthesis O-methyltransferase); ubiE (Ubiquinone/menaquinone biosynthesis C-methyltransferase UbiE); coq7 (2-nonaprenyl-3-methyl-6-methoxy-1,4-benzoquinol hydroxylase)
Methyltransferase domain, and Methyltransferase type 11: cmoB (tRNA (mo5U34)-methyltransferase); cmoA (tRNA (cmo5U34)-methyltransferase); tpm (Thiopurine S-methyltransferase); prpE (Bis(5'-nucleosyl)-tetraphosphatase PrpE [asymmetrical]); cmoM (Putative S-adenosyl-L-methionine-dependent methyltransferase)
Mixed, incl. Transglycosylase SLT domain, and Nucleotide transport: mltB_1 (Membrane-bound lytic murein transglycosylase B precursor); mltB_2 (Membrane-bound lytic murein transglycosylase B precursor); SJM65316.1 (Hypothetical protein); mltB_3 (Membrane-bound lytic murein transglycosylase B precursor); SJM67148.1 (Muropeptide transporter); SJM68360.1 (Hypothetical protein); SJM71459.1 (Muropeptide transporter); bpt (arginyl-tRNA-protein transferase); aat (Leucyl/phenylalanyl-tRNA--protein transferase); SJM72903.1 (Alpha/beta hydrolase family protein); zapE (AFG1-like ATPase); intS (Putative prophage CPS-53 integrase); SJM72975.1 (Hypothetical protein); intA_2 (Prophage CP4-57 integrase)
Nucleotide transport, and Transglycosylase SLT domain: mltB_1 (Membrane-bound lytic murein transglycosylase B precursor); SJM65316.1 (Hypothetical protein); mltB_3 (Membrane-bound lytic murein transglycosylase B precursor); SJM67148.1 (Muropeptide transporter); SJM68360.1 (Hypothetical protein); SJM71459.1 (Muropeptide transporter)
Mostly uncharacterized, incl. LysE type translocator, and Diol catabolic process: ddc (L-2,4-diaminobutyrate decarboxylase); SJM65043.1 (Hypothetical protein); yjjV (Putative deoxyribonuclease YjjV); tcdA (tRNA threonylcarbamoyladenosine dehydratase); czcO (Putative oxidoreductase CzcO); SJM66855.1 (Putative DMT superfamily transporter inner membrane protein); SJM67078.1 (Hypothetical protein); SJM67087.1 (Hypothetical protein); csd (Putative cysteine desulfurase); rsmI (Ribosomal RNA small subunit methyltransferase I); SJM70177.1 (Hypothetical protein); SJM70182.1 (Outer membrane lipoprotein); nlhH (Carboxylesterase NlhH); SJM70189.1 (Transcriptional regulator BolA); leuE_1 (Leucine efflux protein); SJM70687.1 (Hypothetical protein); SJM70690.1 (L-gulono-1,4-lactone dehydrogenase); SJM71571.1 (Hypothetical protein); SJM71786.1 (Hypothetical protein); SJM71789.1 (Hypothetical protein); SJM72254.1 (META domain protein); leuE_2 (Leucine efflux protein); SJM72959.1 (CHAD domain protein)
Mostly uncharacterized, incl. ThiF family, and META domain: ddc (L-2,4-diaminobutyrate decarboxylase); SJM65043.1 (Hypothetical protein); yjjV (Putative deoxyribonuclease YjjV); tcdA (tRNA threonylcarbamoyladenosine dehydratase); SJM67078.1 (Hypothetical protein); SJM67087.1 (Hypothetical protein); csd (Putative cysteine desulfurase); rsmI (Ribosomal RNA small subunit methyltransferase I); SJM70177.1 (Hypothetical protein); SJM70182.1 (Outer membrane lipoprotein); nlhH (Carboxylesterase NlhH); SJM70189.1 (Transcriptional regulator BolA); SJM71571.1 (Hypothetical protein); SJM72254.1 (META domain protein)
Mixed, incl. BolA protein, and rRNA 2-O-methylation: rsmI (Ribosomal RNA small subunit methyltransferase I); SJM70177.1 (Hypothetical protein); SJM70182.1 (Outer membrane lipoprotein); nlhH (Carboxylesterase NlhH); SJM70189.1 (Transcriptional regulator BolA)
Mixed, incl. ThiF family, and META domain: ddc (L-2,4-diaminobutyrate decarboxylase); SJM65043.1 (Hypothetical protein); yjjV (Putative deoxyribonuclease YjjV); tcdA (tRNA threonylcarbamoyladenosine dehydratase); SJM72254.1 (META domain protein)
Mixed, incl. LysE type translocator, and Diol catabolic process: czcO (Putative oxidoreductase CzcO); SJM66855.1 (Putative DMT superfamily transporter inner membrane protein); leuE_1 (Leucine efflux protein); SJM70687.1 (Hypothetical protein); SJM70690.1 (L-gulono-1,4-lactone dehydrogenase); leuE_2 (Leucine efflux protein); SJM72959.1 (CHAD domain protein)
Mixed, incl. Domain of unknown function DUF2147, and Ion channel: yeaD (Putative glucose-6-phosphate 1-epimerase); SJM66362.1 (Hypothetical protein); mtfA (Protein MtfA); SJM72121.1 (Cyclic nucleotide-gated potassium channel); rnz (Ribonuclease Z); paaZ (Bifunctional protein PaaZ); SJM72744.1 (Hypothetical protein); SJM72805.1 (Hypothetical protein); SJM72806.1 (Hypothetical protein); nucA (Nuclease precursor); SJM72923.1 (Hypothetical protein); SJM73069.1 (Hypothetical protein)
Mixed, incl. MaoC-like dehydratase domain, and tRNA 3-end processing: yeaD (Putative glucose-6-phosphate 1-epimerase); rnz (Ribonuclease Z); paaZ (Bifunctional protein PaaZ); nucA (Nuclease precursor); SJM72923.1 (Hypothetical protein)
Domain of unknown function DUF2147, and Ion channel: SJM66362.1 (Hypothetical protein); mtfA (Protein MtfA); SJM72121.1 (Cyclic nucleotide-gated potassium channel); SJM72744.1 (Hypothetical protein); SJM73069.1 (Hypothetical protein)
Mixed, incl. Queuosine metabolic process, and Dioxygenase activity: tgt (Queuine tRNA-ribosyltransferase); SJM64744.1 (Hypothetical protein); msrC (Free methionine-R-sulfoxide reductase); queA (S-adenosylmethionine:tRNA ribosyltransferase-isomerase); rluE (Ribosomal large subunit pseudouridine synthase E); SJM65784.1 (Hypothetical protein); SJM65787.1 (Esterase YqiA); rlmF_1 (Ribosomal RNA large subunit methyltransferase F); SJM66236.1 (Hypothetical protein); rsuA (Ribosomal small subunit pseudouridine synthase A); yigZ (IMPACT family member YigZ); SJM66251.1 (Putative hydrolase); rlmL (Ribosomal RNA large subunit methyltransferase K/L); bcp (Putative peroxiredoxin/MT2597); SJM67173.1 (Hypothetical protein); queC (7-cyano-7-deazaguanine synthase); SJM67182.1 (LigB family dioxygenase); rlmH (Ribosomal RNA large subunit methyltransferase H); SJM67282.1 (GTP-binding protein TypA/BipA homolog); mscL (Large-conductance mechanosensitive channel); SJM68574.1 (Transposase, Mutator family); dtd (D-tyrosyl-tRNA(Tyr) deacylase); slyD (FKBP-type peptidyl-prolyl cis-trans isomerase SlyD); queG (Epoxyqueuosine reductase); SJM71794.1 (Hypothetical protein); yhhW_1 (Quercetin 2,3-dioxygenase); rlmF_2 (Ribosomal RNA large subunit methyltransferase F); queF (NADPH-dependent 7-cyano-7-deazaguanine reductase); yhhW_2 (Quercetin 2,3-dioxygenase); SJM71964.1 (Hypothetical protein); SJM71995.1 (Hypothetical protein); SJM71997.1 (Hypothetical protein); ybiX (PKHD-type hydroxylase YbiX); rlmJ (Ribosomal RNA large subunit methyltransferase J); SJM72445.1 (Hypothetical protein); SJM72446.1 (Putative ribosomal oxygenase); SJM72447.1 (Hypothetical protein); SJM72554.1 (Hypothetical protein); yhhW_3 (Quercetin 2,3-dioxygenase); ttcA (tRNA 2-thiocytidine biosynthesis protein TtcA); SJM72698.1 (Hypothetical protein); SJM72710.1 (RNA-binding protein); SJM72788.1 (Hypothetical protein); queE (7-carboxy-7-deazaguanine synthase); SJM73091.1 (6-pyruvoyl tetrahydropterin synthase)
Mixed, incl. Queuosine metabolic process, and Quercetin 2,3-dioxygenase activity: tgt (Queuine tRNA-ribosyltransferase); msrC (Free methionine-R-sulfoxide reductase); queA (S-adenosylmethionine:tRNA ribosyltransferase-isomerase); SJM65784.1 (Hypothetical protein); SJM65787.1 (Esterase YqiA); rlmF_1 (Ribosomal RNA large subunit methyltransferase F); bcp (Putative peroxiredoxin/MT2597); SJM67173.1 (Hypothetical protein); queC (7-cyano-7-deazaguanine synthase); SJM67182.1 (LigB family dioxygenase); rlmH (Ribosomal RNA large subunit methyltransferase H); queG (Epoxyqueuosine reductase); SJM71794.1 (Hypothetical protein); yhhW_1 (Quercetin 2,3-dioxygenase); rlmF_2 (Ribosomal RNA large subunit methyltransferase F); queF (NADPH-dependent 7-cyano-7-deazaguanine reductase); yhhW_2 (Quercetin 2,3-dioxygenase); SJM71964.1 (Hypothetical protein); SJM72554.1 (Hypothetical protein); yhhW_3 (Quercetin 2,3-dioxygenase); SJM72788.1 (Hypothetical protein); queE (7-carboxy-7-deazaguanine synthase); SJM73091.1 (6-pyruvoyl tetrahydropterin synthase)
Queuosine metabolic process, and Redoxin: tgt (Queuine tRNA-ribosyltransferase); msrC (Free methionine-R-sulfoxide reductase); queA (S-adenosylmethionine:tRNA ribosyltransferase-isomerase); SJM65784.1 (Hypothetical protein); SJM65787.1 (Esterase YqiA); bcp (Putative peroxiredoxin/MT2597); SJM67173.1 (Hypothetical protein); queC (7-cyano-7-deazaguanine synthase); queG (Epoxyqueuosine reductase); queF (NADPH-dependent 7-cyano-7-deazaguanine reductase); SJM72554.1 (Hypothetical protein); queE (7-carboxy-7-deazaguanine synthase); SJM73091.1 (6-pyruvoyl tetrahydropterin synthase)
Proton-transporting ATP synthase complex, and Peptidyl-glutamine methylation: prmC (Release factor glutamine methyltransferase); atpC (ATP synthase epsilon chain); atpD (ATP synthase subunit beta); atpG (ATP synthase gamma chain); atpA (ATP synthase subunit alpha); atpH (ATP synthase subunit delta); atpF (ATP synthase subunit b); atpE (ATP synthase subunit c); atpB (ATP synthase subunit a); SJM68281.1 (F0F1 ATP synthase subunit I); SJM70727.1 (N5-glutamine S-adenosyl-L-methionine-dependent methyltransferase); prmB (50S ribosomal protein L3 glutamine methyltransferase); prfA (Peptide chain release factor 1)
Queuosine metabolic process: tgt (Queuine tRNA-ribosyltransferase); queA (S-adenosylmethionine:tRNA ribosyltransferase-isomerase); queC (7-cyano-7-deazaguanine synthase); queG (Epoxyqueuosine reductase); queF (NADPH-dependent 7-cyano-7-deazaguanine reductase); queE (7-carboxy-7-deazaguanine synthase); SJM73091.1 (6-pyruvoyl tetrahydropterin synthase)
Quercetin 2,3-dioxygenase activity, and Ferrous iron binding: SJM67182.1 (LigB family dioxygenase); rlmH (Ribosomal RNA large subunit methyltransferase H); yhhW_2 (Quercetin 2,3-dioxygenase); SJM71964.1 (Hypothetical protein); yhhW_3 (Quercetin 2,3-dioxygenase)
ATP synthesis: atpC (ATP synthase epsilon chain); atpD (ATP synthase subunit beta); atpG (ATP synthase gamma chain); atpA (ATP synthase subunit alpha); atpH (ATP synthase subunit delta); atpF (ATP synthase subunit b); atpE (ATP synthase subunit c); atpB (ATP synthase subunit a)
Mixed, incl. rRNA processing, and EF-G domain III/V-like: rluE (Ribosomal large subunit pseudouridine synthase E); SJM66236.1 (Hypothetical protein); rsuA (Ribosomal small subunit pseudouridine synthase A); yigZ (IMPACT family member YigZ); SJM66251.1 (Putative hydrolase); rlmL (Ribosomal RNA large subunit methyltransferase K/L); SJM67282.1 (GTP-binding protein TypA/BipA homolog); mscL (Large-conductance mechanosensitive channel); SJM68574.1 (Transposase, Mutator family); dtd (D-tyrosyl-tRNA(Tyr) deacylase); slyD (FKBP-type peptidyl-prolyl cis-trans isomerase SlyD); SJM71995.1 (Hypothetical protein); SJM71997.1 (Hypothetical protein); ybiX (PKHD-type hydroxylase YbiX); rlmJ (Ribosomal RNA large subunit methyltransferase J); SJM72445.1 (Hypothetical protein); SJM72446.1 (Putative ribosomal oxygenase); SJM72447.1 (Hypothetical protein); ttcA (tRNA 2-thiocytidine biosynthesis protein TtcA); SJM72698.1 (Hypothetical protein); SJM72710.1 (RNA-binding protein)
Mixed, incl. Ribosomal large subunit assembly, and Pseudouridine synthase, RsuA/RluB/E/F: rluE (Ribosomal large subunit pseudouridine synthase E); rsuA (Ribosomal small subunit pseudouridine synthase A); rlmL (Ribosomal RNA large subunit methyltransferase K/L); SJM67282.1 (GTP-binding protein TypA/BipA homolog); mscL (Large-conductance mechanosensitive channel); SJM68574.1 (Transposase, Mutator family); dtd (D-tyrosyl-tRNA(Tyr) deacylase); slyD (FKBP-type peptidyl-prolyl cis-trans isomerase SlyD); ttcA (tRNA 2-thiocytidine biosynthesis protein TtcA); SJM72710.1 (RNA-binding protein)
Pseudouridine synthase, RsuA/RluB/E/F, and Cell-substrate adhesion: rluE (Ribosomal large subunit pseudouridine synthase E); rsuA (Ribosomal small subunit pseudouridine synthase A); rlmL (Ribosomal RNA large subunit methyltransferase K/L); SJM67282.1 (GTP-binding protein TypA/BipA homolog); mscL (Large-conductance mechanosensitive channel)
Mixed, incl. Monosaccharide binding, and 2-oxoglutarate-dependent dioxygenase activity: SJM71995.1 (Hypothetical protein); SJM71997.1 (Hypothetical protein); ybiX (PKHD-type hydroxylase YbiX); rlmJ (Ribosomal RNA large subunit methyltransferase J); SJM72445.1 (Hypothetical protein); SJM72446.1 (Putative ribosomal oxygenase); SJM72447.1 (Hypothetical protein)
